MapMan bin: Vesicle trafficking > post-Golgi trafficking > vesicle tethering > HOPS/CORVET tethering complexes > component VPS16/VCL1
Species: Panicum hallii
Database: MapMan bin assignment (PLAZA 5.0)
Identifier: 22.3.4.9.2
Parent bin: Vesicle trafficking > post-Golgi trafficking > vesicle tethering > HOPS/CORVET tethering complexes

Genes assigned to this bin (1):
- Pahal.5G214800
